Estrogen biosynthesis in Anabas testudineus

Class: Steroid biosynthesis. Proteins placed by automatic annotation (unreviewed entries).

Member: 17beta-estradiol 17-dehydrogenase (EC 1.1.1.62). Genes: HSD17B1 (A0A3Q1H748)
  17beta-estradiol + NADP(+) = estrone + NADPH + H(+) [RHEA:24616]
  17beta-estradiol + NAD(+) = estrone + NADH + H(+) [RHEA:24612]
